KBase model GCF_000789255.1: Phenylalanine, tyrosine and tryptophan biosynthesis
Organism: Geoglobus acetivorans
18 reactions and 14 genes.
The model file names no subsystems; reactions are grouped by the subsystem or pathway that their identifiers have in BiGG, VMH, KEGG or MetaCyc, so a group may be only a fragment of its pathway.

- ATP + Shikimate <=> ADP + H+ + 3-phosphoshikimate in the cytosol. ATP:shikimate 3-phosphotransferase (EC 2.7.1.71), encoded by GACE_RS10100. KEGG R02412.
- Phosphoenolpyruvate + 3-phosphoshikimate <=> Phosphate + 5-O--1-Carboxyvinyl-3-phosphoshikimate in the cytosol. Phosphoenolpyruvate:3-phosphoshikimate 5-O-(1-carboxyvinyl)-transferase (EC 2.5.1.19), encoded by aroA. KEGG R03460.
- 5-O--1-Carboxyvinyl-3-phosphoshikimate => Phosphate + Chorismate in the cytosol. 5-O-(1-Carboxyvinyl)-3-phosphoshikimate phosphate-lyase (chorismate-forming) (EC 4.2.3.5), encoded by aroC. KEGG R01714.
- L-Glutamine + Chorismate => Pyruvate + L-Glutamate + H+ + Anthranilate in the cytosol. Chorismate pyruvate-lyase (amino-accepting) (EC 4.1.3.27), encoded by GACE_RS02740 and GACE_RS02735. KEGG R00986.
- Anthranilate + PRPP => PPi + H+ + N-5-phosphoribosyl-anthranilate in the cytosol. N-(5-Phospho-D-ribosyl)anthranilate:pyrophosphate phosphoribosyl-transferase (EC 2.4.2.18), encoded by trpD. KEGG R01073.
- N-5-phosphoribosyl-anthranilate <=> 1-(2-carboxyphenylamino)-1-deoxyribulose 5-phosphate in the cytosol. N-(5-Phospho-beta-D-ribosyl)anthranilate ketol-isomerase (EC 5.3.1.24), encoded by GACE_RS02730. KEGG R03509.
- H+ + 1-(2-carboxyphenylamino)-1-deoxyribulose 5-phosphate => H2O + CO2 + Indoleglycerol phosphate in the cytosol. 1-(2-Carboxyphenylamino)-1-deoxy-D-ribulose-5-phosphate carboxy-lyase(cyclizing) (EC 4.1.1.48), encoded by trpC. KEGG R03508.
- Indoleglycerol phosphate <=> Glyceraldehyde3-phosphate + indol in the cytosol. (1S,2R)-1-C-(indol-3-yl)glycerol 3-phosphate D-glyceraldehyde-3-phosphate-lyase (EC 4.1.2.8, 4.2.1.20), encoded by trpB and trpA. KEGG R02340.
- L-Serine + indol => H2O + L-Tryptophan in the cytosol. L-serine hydro-lyase (adding indole; L-tryptophan-forming) (EC 4.2.1.122, 4.2.1.20), encoded by trpB and trpA. KEGG R00674.
- NH3 + Chorismate => H2O + Pyruvate + H+ + Anthranilate in the cytosol. chorismate pyruvate-lyase (amino-accepting; anthranilate-forming) (EC 4.1.3.27), encoded by GACE_RS02740 and GACE_RS02735. KEGG R00985.
- Chorismate => Prephenate in the cytosol. Chorismate pyruvatemutase (EC 5.4.99.5), no gene assigned. KEGG R01715.
- H+ + Prephenate => H2O + CO2 + Phenylpyruvate in the cytosol. prephenate hydro-lyase (decarboxylating; phenylpyruvate-forming) (EC 4.2.1.51, 4.2.1.91), encoded by pheA. KEGG R01373.
- Oxaloacetate + Pretyrosine <=> L-Aspartate + Prephenate in the cytosol. L-arogenate:2-oxoglutarate aminotransferase (EC 2.6.1.57, 2.6.1.78), encoded by hisC and hisC. KEGG R01731.
- NADP + Prephenate => NADPH + CO2 + p-hydroxyphenylpyruvate in the cytosol. Prephenate:NADP+ oxidoreductase(decarboxylating) (EC 1.3.1.13), no gene assigned. KEGG R01730.
- NADP + Shikimate <=> NADPH + H+ + 3-Dehydroshikimate in the cytosol. Shikimate:NADP+ 3-oxidoreductase (EC 1.1.1.25, 1.1.1.282), encoded by aroE. KEGG R02413.
- H2O + Phosphoenolpyruvate + D-Erythrose4-phosphate => Phosphate + DAHP in the cytosol. Phosphoenolpyruvate:D-erythrose-4-phosphate C-(1-carboxyvinyl)transferase (phosphate hydrolysing, 2-carboxy-2-oxoethyl-forming) (EC 2.5.1.54, 4.1.2.15), no gene assigned. KEGG R01826.
- DAHP => Phosphate + 5-Dehydroquinate in the cytosol. 2-Dehydro-3-deoxy-D-arabino-heptonate 7-phosphate phosphate-lyase (cyclyzing) (EC 4.2.3.4), encoded by GACE_RS06010. KEGG R03083.
- 5-Dehydroquinate => H2O + 3-Dehydroshikimate in the cytosol. 3-Dehydroquinate hydro-lyase (EC 4.2.1.10), no gene assigned. KEGG R03084.

Genes: trpB, trpA, GACE_RS10100, GACE_RS06010, GACE_RS02740, GACE_RS02735, aroE, pheA, aroC, hisC, GACE_RS02730, trpD, aroA, trpC